L-isoleucine biosynthesis in Nocardioides lianchengensis

Class: Amino-acid biosynthesis. Proteins placed by automatic annotation (unreviewed entries).

Sub-pathway: 2-oxobutanoate from L-threonine
Step 1 of 1: threonine ammonia-lyase (EC 4.3.1.19). Genes: ilvA (SAMN05421872_101421, A0A1G6JAJ4)
  L-threonine = 2-oxobutanoate + NH4(+) [RHEA:22108]

Sub-pathway: 2-oxobutanoate from pyruvate
Step 1 of 3: (R)-citramalate synthase (EC 2.3.3.21). Genes: SAMN05421872_103289 (A0A1G6NK75)
  pyruvate + acetyl-CoA + H2O = (3R)-citramalate + CoA + H(+) [RHEA:19045]

Sub-pathway: L-isoleucine from 2-oxobutanoate
Step 1 of 4: acetolactate synthase (EC 2.2.1.6). Genes: SAMN05421872_103330 (A0A1G6NR28), SAMN05421872_103331 (A0A1G6NR65)
  2 pyruvate + H(+) = (2S)-2-acetolactate + CO2 [RHEA:25249]
Step 2 of 4: ketol-acid reductoisomerase (NADP(+)) (EC 1.1.1.86); ketol-acid reductoisomerase [NAD(P)(+)] (EC 1.1.1.383). Genes: ilvC (SAMN05421872_103329, A0A1G6NP12)
  (2R)-2,3-dihydroxy-3-methylbutanoate + NADP(+) = (2S)-2-acetolactate + NADPH + H(+) [RHEA:22068]
  (2R,3R)-2,3-dihydroxy-3-methylpentanoate + NADP(+) = (S)-2-ethyl-2-hydroxy-3-oxobutanoate + NADPH + H(+) [RHEA:13493]
Step 3 of 4: dihydroxy-acid dehydratase (EC 4.2.1.9). Genes: ilvD (SAMN05421872_103344, A0A1G6NRD6)
  (2R)-2,3-dihydroxy-3-methylbutanoate = 3-methyl-2-oxobutanoate + H2O [RHEA:24809]
  (2R,3R)-2,3-dihydroxy-3-methylpentanoate = (S)-3-methyl-2-oxopentanoate + H2O [RHEA:27694]
Step 4 of 4: branched-chain-amino-acid transaminase (EC 2.6.1.42). Genes: SAMN05421872_103296 (A0A1G6NMU0)
  L-valine + 2-oxoglutarate = 3-methyl-2-oxobutanoate + L-glutamate [RHEA:24813]
  L-leucine + 2-oxoglutarate = 4-methyl-2-oxopentanoate + L-glutamate [RHEA:18321]
  L-isoleucine + 2-oxoglutarate = (S)-3-methyl-2-oxopentanoate + L-glutamate [RHEA:24801]
